Exchange and demand reactions in Cellvibrio japonicus Ueda107
Subsystem of EMBL GEMs Cellvibrio japonicus Ueda107, a genome-scale metabolic model of Cellvibrio japonicus Ueda107. It holds 215 reactions.

Boundary reactions, extracellular space, both ways: D-Glucose; H2O; H+; 2-Phosphoglycolate; D-Glycerate 2-phosphate; L-Leucine; 3 Hydroxyphenylacetic acid; L-alanine-D-glutamate-meso-2,6-diaminoheptanedioate; 3-Phospho-D-glycerate; 4-Hydroxyphenylacetaldehyde; L-Alanine; 4-Hydroxy-L-threonine; Chloride; L-alanine-D-glutamate-meso-2,6-diaminoheptanedioate-D-alanine; 5-Methylthio-D-ribose; Dextrin; L-Arabinose; 4-Aminobutanoate; Acetaldehyde; Acetate; Choline; Cis-Aconitate; Phosphate; O-Acetyl-L-serine; Ammonium; Agmatine; L-Malate; D-Alanyl-D-alanine; L-Asparagine; L-Cysteine; D-Alanine; L-Glutamine; Glycine; L-Serine; L-Threonine; L-Arginine; Cys-Gly; Maltose; Maltotriose; Starch n=1200 repeat units (300 repeat units amylose, 900 repeat units amylopectin, corresponds to potatoe starch); Amylose (n=300 repeat units, alpha-1,4-glc); N-Acetyl-D-glucosamine(anhydrous)N-Acetylmuramic acid; D Arabinose; Fe3+; L-Lysine; Ornithine; L-Aspartate; Arsenite; Arsenate; Potassium; L-Proline; Cellobiose; Methanol; Butanol; Butanesulfonate; Butanesulfonate; Butyrate (n-C4:0); Benzoate; Calcium; 1,5-Diaminopentane; Cellulose (n=4 repeating units); Choline sulfate; Citrate; Magnesium; Mn2+; Co2+; Zinc; Succinate; Formate; Cold adapted KDO(2)-lipid (A); CO2; Core oligosaccharide lipid A; Cu2+; Cu+; Hydrogen cyanide; Cyanate; O2; L-Glutamate; Cytidine; Decanoate (n-C10:0); Dodecanoate (n-C12:0); Dihydroxyacetone; D-Lactate; Dimethyl sulfide; Dimethyl sulfoxide; Deoxyribose; Celluose (n=500 repeating units, beta-1,4 glc); Phosphoethanolamine KDO(2)-lipid (A); D-Galacturonate; Hexadecanoate (n-C16:0); Hexadecenoate (n-C16:1); Octadecanoate (n-C18:0); Octadecenoate (n-C18:1); Tetradecanoate (n-C14:0); Ethanolamine; Ethanesulfonate; Ethanesulfonate; Ethanol; H2; Formaldehyde; Fe2+; Enterochelin; Fe-enterobactin; Formamide; D-Fructose; L-Fucose; Fumarate; Sn-Glycero-3-phosphocholine; Sn-Glycero-3-phosphoethanolamine; Glycerophosphoglycerol; Sn-Glycero-3-phospho-1-inositol; Glycerophosphoserine; D-Galactose; D-Galactarate; Galactomannan(n=4 repeat units mannose, alpha-1,4 man); Galactomannan (n=600 repeat units mannose, alpha-1,4 man); Galactomannan(n=6 repeat units mannose, alpha-1,4 man); Reduced glutathione; D-Gluconate; Glucomannan (n=4 repeat units, glc beta-1,4 man); Glucomannan (n=600 repeat units, glc beta-1,4 man); Glucomannan (n=6 repeat units, glc beta-1,4 man); D-Glucuronate; Beta-1,3/1,4-glucan (Barley, n=1500, Glc beta1->3,4 Glc); Beta-1,3/1,4-glucan (Barley, n=6, Glc beta1->3,4 Glc); Beta-1,3/1,4-glucan (Barley, n=4, Glc beta1->3,4 Glc); Glycerol 3-phosphate; Glycine betaine; Glycerol 2-phosphate; (R)-Glycerate; Glycolate; Glycogen (n=1500 repeat units) (glc alpha 1,4/6 glc); Glycerol; Hydrogen peroxide; Guanine; Hydrogen sulfide; Hexanesulfonate; L-Histidine; L-Homoserine; 4-Hydroxyphenylacetate; Hypoxanthine; Hexanoate (n-C6:0); Taurine; Isocitrate; L-Isoleucine; Indole; Myo-Inositol; Isethionic acid; Isethionate; KDO(2)-lipid IV(A).

Boundary reactions, extracellular space, both ways: Alpha L Arabinan; Lactose; L-Lactate; Laminaribiose; Laminarin (n=30 repeat units, beta -1,3 glc); Melibiose; Molybdate; Methanesulfonate; Nitrous oxide; Nicotinate; NMN; Nitrite; Nitrate; Nitric oxide; Oxaloacetate; Octanoate (n-C8:0); Phenylacetaldehyde; Phenylacetic acid; Phthiocerol dimycocerosate A (Mtb); Propionate (n-C3:0); Phenylpropanoate; L-Prolinylglycine; Putrescine; Pullulan (n=1200 repeat units, alpha-1,4 and alph-1,6 bounds); Pyridoxine; Pyruvate; Sulfate; L-Tyrosine; L-Valine; Raffinose; Spermidine; Thiocyanate; D-Ribose; Salmochelin-S4-Fe-III; Salmochelin-S4; D-Sorbitol; Sulfite; Sulfur; Sucrose; Sulfoacetate; Sulfoacetate; Tetrathionate; Thymidine; Trimethylamine; Trimethylamine N-oxide; Toluene; Trehalose; Thiosulfate; Tetradecenoate (n-C14:1); Tyramine; Xanthine; Xanthosine; Xylan (12 backbone units, 3 glcur side chain); Xylan (4 backbone units, 1 glcur side chain); Xylan (8 backbone units, 2 glcur side chain); D-Xylose; L-Xylulose.

Boundary reactions, cytosol, leaves the system: 2-Octaprenyl-6-hydroxyphenol; P-Cresol; 4-Hydroxy-benzyl alcohol; 5'-deoxyribose; Bis-molybdopterin guanine dinucleotide; Heme O; Lipoate (protein bound); Siroheme.